Organism: Carica papaya
Source: MapMan bin assignment (PLAZA 5.0)

Glycinebetaine biosynthesis (1):
Cpa.g.sc115.63

MapMan bin: Secondary metabolism > betaines
Identifier: 9.3
Parent bin: Secondary metabolism
Child terms with annotated genes: Secondary metabolism > betaines > glycinebetaine biosynthesis (1)
